Path2Models BMID000000141823: Galactose metabolism
Organism: Uncinocarpus reesii (strain UAMH 1704)
12 reactions and 12 genes.
The model assigns no subsystems; reactions are grouped by the KEGG pathway of their KEGG reaction, so a group may be only a fragment of its pathway. Arrows are two-way because the pipeline did not curate directions.

reaction | equation | compartment | EC | gene rule | PMID
MNXR34277_i: alpha-D-Glucose 1-phosphate 1,6-phosphomutase | alpha-D-glucose 6-phosphate(2-) <-> alpha-D-glucose 1-phosphate(2-) | intracellular | 5.4.2.10, 5.4.2.2, 5.4.2.5, 5.4.2.6, 5.4.2.8 | UREG_06209 or UREG_07404 | -
MNXR37123_i: UTP:alpha-D-glucose-1-phosphate uridylyltransferase | H(+) + diphosphate(3-) + UDP-D-glucose(2-) <-> H(+) + UTP (3-) + alpha-D-glucose 1-phosphate(2-) | intracellular | 2.7.7.9 | UREG_01688 | -
MNXR56013_i: UDP-glucose:alpha-D-galactose-1-phosphate uridylyltransferase | alpha-D-galactose 1-phosphate(2-) + UDP-D-glucose(2-) <-> alpha-D-glucose 1-phosphate(2-) + UDP-alpha-D-galactose | intracellular | 2.7.7.12 | UREG_02442 | -
MNXR55998_i: UDP-glucose 4-epimerase | UDP-D-glucose(2-) <-> UDP-alpha-D-galactose | intracellular | 5.1.3.2 | UREG_00714 | -
MNXR55540_i: UTP:alpha-D-galactose-1-phosphate uridylyltransferase | H(+) + diphosphate(3-) + UDP-alpha-D-galactose <-> H(+) + UTP (3-) + alpha-D-galactose 1-phosphate(2-) | intracellular | 2.7.7.10 | UREG_02442 | -
MNXR32659_i: ATP:D-galactose 1-phosphotransferase | H(+) + alpha-D-galactose 1-phosphate(2-) + ADP <-> ATP + D-galactopyranose | intracellular | 2.7.1.6 | UREG_07362 | -
MNXR59464_i: UTP:D-Tagatose 6-phosphate 1-phosphotransferase | 2 H(+) + D-tagatose 1,6-bisphosphate + UDP <-> UTP (3-) + D-tagatofuranose 6-phosphate(2-) | intracellular | 2.7.1.11 | UREG_02793 | -
MNXR4173_i: ATP:D-tagatose-6-phosphate 1-phosphotransferase | H(+) + D-tagatose 1,6-bisphosphate + ADP <-> ATP + D-tagatofuranose 6-phosphate(2-) | intracellular | 2.7.1.11, 2.7.1.144, 2.7.1.145, 2.7.1.56 | UREG_02793 | -
MNXR59463_i: CTP:D-Tagatose 6-phosphate 1-phosphotransferase | 2 H(+) + D-tagatose 1,6-bisphosphate + CDP <-> CTP(3-) + D-tagatofuranose 6-phosphate(2-) | intracellular | 2.7.1.11 | UREG_02793 | -
MNXR59465_i: ITP:D-Tagatose 6-phosphate 1-phosphotransferase | 2 H(+) + D-tagatose 1,6-bisphosphate + IDP <-> ITP(3-) + D-tagatofuranose 6-phosphate(2-) | intracellular | 2.7.1.11 | UREG_02793 | -
MNXR14890_i: ATP:alpha-D-glucose 6-phosphotransferase | H(+) + alpha-D-glucose 6-phosphate(2-) + ADP <-> ATP + alpha-D-glucose | intracellular | 2.7.1.1, 2.7.1.2 | UREG_00948 or UREG_01635 or UREG_04499 or UREG_06121 or UREG_06287 | -
MNXR14892_i: alpha-D-Glucose 6-phosphate phosphohydrolase | H2O + alpha-D-glucose 6-phosphate(2-) <-> phosphate + alpha-D-glucose | intracellular | 3.1.3.9 | UREG_00948 or UREG_01635 or UREG_04499 or UREG_06121 or UREG_06287 | -